Pathway: Cobalamin transport and metabolism - Dinoponera quadriceps
KEGG pathway dqu04980
Organism: Dinoponera quadriceps (Eukaryotes > Animals > Insects > Hymenoptera)
Derived from the reference map by orthology, which does not show that the pathway is active here.
Class: Organismal Systems > Digestive system

[Interactions and regulation (reference wiring, genes placed by orthology)]
* Key: -> activation, -| inhibition, => induced expression, =| repressed expression, --- binding, -+- dissociation, ..> indirect effect, -/- lost interaction, ... state change.
* 106744366 [ZNF143_76] --- Hcf
* 106741372 [MMAB] -> Cob(II)alamin (binding/association)
* Cob(II)alamin --- 106747736 [MMADHC]
* Cob(II)alamin -> 106747736 [MMADHC] (binding/association)
* 106747736 [MMADHC] ... Cob(II)alamin

[Genes]
* 106747736: methylmalonic aciduria and homocystinuria type D homolog, mitochondrial [K26006]
* 106741372: cob(I)yrinic acid a,c-diamide adenosyltransferase, mitochondrial-like [K00798; EC 2.5.1.17]
* 106744366: zinc finger protein 143-like [K20828]
* Hcf (106742762): host cell factor [K14966]
* Prx2 (106744209): peroxiredoxin 1 [K13279; EC 1.11.1.24]
